Nitrogen metabolism in Oidiodendron maius Zn

Class: Energy metabolism. Proteins placed by automatic annotation (unreviewed entries).

Member: glutamate synthase (NADH) (EC 1.4.1.14). Genes: OIDMADRAFT_56074 (A0A0C3H949)
  2 L-glutamate + NAD(+) = L-glutamine + 2-oxoglutarate + NADH + H(+) [RHEA:13753]
